Protoheme biosynthesis in Luteibacter rhizovicinus

Class: Porphyrin-containing compound metabolism. Proteins placed by automatic annotation (unreviewed entries).

Sub-pathway: protoheme from protoporphyrin-IX
Step 1 of 1: protoporphyrin ferrochelatase (EC 4.98.1.1); coproporphyrin ferrochelatase (EC 4.99.1.9). Genes: hemH (EC912_102450, A0A4R3YU61)
  heme b + 2 H(+) = protoporphyrin IX + Fe(2+) [RHEA:22584]
  Fe-coproporphyrin III + 2 H(+) = coproporphyrin III + Fe(2+) [RHEA:49572]

Not placed at a step:
Other members. Genes: EC912_102407 (A0A4R3YW63)
